# Pyrimidine metabolism - Clostridium butyricum
KEGG pathway cbut00240
Organism: Clostridium butyricum (Prokaryotes > Bacteria > Clostridia > Clostridium)
Projected from a reference pathway through KEGG orthologs, so not all of it need apply to this organism.
Class: Metabolism > Nucleotide metabolism

## De novo pyrimidine biosynthesis, glutamine (+ PRPP) => UMP (module M00051, complete in this genome)
Step 1: L-Glutamine => Carbamoyl phosphate. 2 ATP + L-Glutamine + HCO3- + H2O <=> 2 ADP + Orthophosphate + L-Glutamate + Carbamoyl phosphate (R00575, EC 6.3.5.5). Catalysed by carbamoyl-phosphate synthase large subunit: ATN24_01650; carbamoyl-phosphate synthase small subunit: ATN24_01645.
Step 2: Carbamoyl phosphate => N-Carbamoyl-L-aspartate. Carbamoyl phosphate + L-Aspartate <=> Orthophosphate + N-Carbamoyl-L-aspartate (R01397, EC 2.1.3.2). Catalysed by aspartate carbamoyltransferase catalytic subunit: ATN24_06670; aspartate carbamoyltransferase regulatory subunit: ATN24_06675.
Step 3: N-Carbamoyl-L-aspartate <=> (S)-Dihydroorotate. (S)-Dihydroorotate + H2O <=> N-Carbamoyl-L-aspartate (R01993, EC 3.5.2.3). Catalysed by dihydroorotase: ATN24_06680.
Step 4: (S)-Dihydroorotate <=> Orotate. (S)-Dihydroorotate + NAD+ <=> Orotate + H+ + NADH (R01869, EC 1.3.1.14). Catalysed by dihydroorotate dehydrogenase electron transfer subunit: ATN24_06690; dihydroorotate dehydrogenase (NAD+) catalytic subunit: ATN24_06695.
Step 5: Orotate + 5-Phospho-alpha-D-ribose 1-diphosphate <=> Orotidine 5'-phosphate. Orotidine 5'-phosphate + Diphosphate <=> Orotate + 5-Phospho-alpha-D-ribose 1-diphosphate (R01870, EC 2.4.2.10). Catalysed by orotate phosphoribosyltransferase: ATN24_06700.
Step 6: Orotidine 5'-phosphate => UMP. Orotidine 5'-phosphate <=> UMP + CO2 (R00965, EC 4.1.1.23). Catalysed by orotidine-5'-phosphate decarboxylase: ATN24_06685.

## Pyrimidine deoxyribonucleotide biosynthesis, UDP => dTTP (module M00938, complete in this genome)
Step 1: UDP => dUDP. dUDP + Thioredoxin disulfide + H2O <=> Thioredoxin + UDP (R02018, EC 1.17.4.1). Catalysed by ribonucleoside-diphosphate reductase alpha chain: ATN24_02645; ribonucleoside-diphosphate reductase beta chain: ATN24_02650.
Step 2: dUDP <=> dUTP. ATP + dUDP <=> ADP + dUTP (R02331, EC 2.7.4.6). Catalysed by nucleoside-diphosphate kinase: ATN24_06175.
Step 3: dUTP => dUMP. dUTP + H2O <=> dUMP + Diphosphate (R02100, EC 3.6.1.23). Catalysed by dUTP diphosphatase: ATN24_04660.
Step 4: dUMP => dTMP. dUMP + 5,10-Methylenetetrahydrofolate <=> Dihydrofolate + dTMP (R02101, EC 2.1.1.45). Catalysed by thymidylate synthase: ATN24_00615.
Step 5: dTMP => dTDP. ATP + dTMP <=> ADP + dTDP (R02094, EC 2.7.4.9). Catalysed by dTMP kinase: ATN24_02215.
Step 6: dTDP <=> dTTP. ATP + dTDP <=> ADP + dTTP (R02093, EC 2.7.4.6). Catalysed by nucleoside-diphosphate kinase: ATN24_06175.

## Pyrimidine ribonucleotide biosynthesis, UMP => UDP/UTP,CDP/CTP (module M00052, complete in this genome)
Step 1: UMP <=> UDP. ATP + UMP <=> ADP + UDP (R00158, EC 2.7.4.22). Catalysed by uridylate kinase: pyrH (ATN24_07585).
Step 2: UDP <=> UTP. ATP + UDP <=> ADP + UTP (R00156, EC 2.7.4.6). Catalysed by nucleoside-diphosphate kinase: ATN24_06175.
Step 3: UTP => CTP. ATP + UTP + Ammonia <=> ADP + Orthophosphate + CTP (R00571, EC 6.3.4.2). Catalysed by CTP synthase: ATN24_03710. Alternatively: ATP + UTP + L-Glutamine + H2O <=> ADP + Orthophosphate + CTP + L-Glutamate (R00573, EC 6.3.4.2). Catalysed by CTP synthase: ATN24_03710.
Step 4: CTP <=> CDP. ATP + CDP <=> ADP + CTP (R00570, EC 2.7.4.6). Catalysed by nucleoside-diphosphate kinase: ATN24_06175.

## Deoxyribonucleotide biosynthesis, ADP/GDP/CDP/UDP => dATP/dGTP/dCTP/dUTP (module M00053, complete in this genome)
Step 1: ADP => dADP. dADP + Thioredoxin disulfide + H2O <=> Thioredoxin + ADP (R02017, EC 1.17.4.1). Catalysed by ribonucleoside-diphosphate reductase alpha chain: ATN24_02645; ribonucleoside-diphosphate reductase beta chain: ATN24_02650.
Step 2: dADP => dATP. ATP + dADP <=> ADP + dATP (R01137, EC 2.7.4.6). Catalysed by nucleoside-diphosphate kinase: ATN24_06175.
Step 3: New starting compound: GDP => dGDP. dGDP + Thioredoxin disulfide + H2O <=> GDP + Thioredoxin (R02019, EC 1.17.4.1). Catalysed by ribonucleoside-diphosphate reductase alpha chain: ATN24_02645; ribonucleoside-diphosphate reductase beta chain: ATN24_02650.
Step 4: dGDP => dGTP. ATP + dGDP <=> ADP + dGTP (R01857, EC 2.7.4.6). Catalysed by nucleoside-diphosphate kinase: ATN24_06175.
Step 5: New starting compound: CDP => dCDP. dCDP + Thioredoxin disulfide + H2O <=> Thioredoxin + CDP (R02024, EC 1.17.4.1). Catalysed by ribonucleoside-diphosphate reductase alpha chain: ATN24_02645; ribonucleoside-diphosphate reductase beta chain: ATN24_02650.
Step 6: dCDP <=> dCTP. ATP + dCDP <=> ADP + dCTP (R02326, EC 2.7.4.6). Catalysed by nucleoside-diphosphate kinase: ATN24_06175.
Step 7: New starting compound: UDP => dUDP. Reaction R02018 (ATN24_02645, ATN24_02650), as in step 1 of module M00938.
Step 8: dUDP <=> dUTP. Reaction R02331 (ATN24_06175), as in step 2 of module M00938.

## Pyrimidine degradation, uracil => beta-alanine, thymine => 3-aminoisobutanoate (module M00046, partly present)
Step 1: Uracil <=> 5,6-Dihydrouracil. 5,6-Dihydrouracil + NAD+ <=> Uracil + NADH + H+ (R00977, EC 1.3.1.1). Catalysed by dihydropyrimidine dehydrogenase (NAD+) subunit PreA: ATN24_19215.
Step 2: 5,6-Dihydrouracil <=> 3-Ureidopropionate. 5,6-Dihydrouracil + H2O <=> 3-Ureidopropionate (R02269, EC 3.5.2.2). Catalysed by dihydropyrimidinase: ATN24_20200, ATN24_19210.
Step 3: 3-Ureidopropionate => beta-Alanine. 3-Ureidopropionate + H2O <=> beta-Alanine + CO2 + Ammonia (R00905, EC 3.5.1.6). Catalysed by beta-ureidopropionase / N-carbamoyl-L-amino-acid hydrolase: ATN24_19185.
Step 4: New starting compound: Thymine <=> (R)-5,6-Dihydrothymine. (R)-5,6-Dihydrothymine + NAD+ <=> Thymine + NADH + H+ (R11026, EC 1.3.1.1). Catalysed by dihydropyrimidine dehydrogenase (NAD+) subunit PreA: ATN24_19215.
Step 5: (R)-5,6-Dihydrothymine <=> (R)-3-Ureidoisobutyrate. (R)-5,6-Dihydrothymine + H2O <=> (R)-3-Ureidoisobutyrate (R03055, EC 3.5.2.2). Catalysed by dihydropyrimidinase: ATN24_20200, ATN24_19210.
Step 6: (R)-3-Ureidoisobutyrate => (R)-3-Amino-2-methylpropanoate. (R)-3-Ureidoisobutyrate + H2O <=> (R)-3-Amino-2-methylpropanoate + CO2 + Ammonia (R04666, EC 3.5.1.6). Catalysed by beta-ureidopropionase / N-carbamoyl-L-amino-acid hydrolase: ATN24_19185.

## Further reactions
* Uracil => UMP. UMP + Diphosphate <=> Uracil + 5-Phospho-alpha-D-ribose 1-diphosphate (R00966, EC 2.4.2.9). Catalysed by uracil phosphoribosyltransferase: upp (ATN24_03760); pyrimidine operon attenuation protein / uracil phosphoribosyltransferase: ATN24_12150.
* UMP => Uridine. UMP + H2O <=> Uridine + Orthophosphate (R00963, EC 3.1.3.5). Catalysed by 2',3'-cyclic-nucleotide 2'-phosphodiesterase / 3'-nucleotidase / 5'-nucleotidase: ATN24_09120.
* Uridine => UMP. ATP + Uridine <=> ADP + UMP (R00964, EC 2.7.1.48). Catalysed by uridine kinase: ATN24_15180, ATN24_12550.
* Uridine => UMP. UTP + Uridine <=> UDP + UMP (R00967). Catalysed by uridine kinase: ATN24_15180, ATN24_12550.
* Uridine => UMP. GTP + Uridine <=> GDP + UMP (R00968, EC 2.7.1.48). Catalysed by uridine kinase: ATN24_15180, ATN24_12550.
* Uridine => UMP. ITP + Uridine <=> IDP + UMP (R00970). Catalysed by uridine kinase: ATN24_15180, ATN24_12550.
* Uridine <=> Uracil. Uridine + Orthophosphate <=> Uracil + alpha-D-Ribose 1-phosphate (R01876, EC 2.4.2.2, 2.4.2.3). Catalysed by pyrimidine-nucleoside phosphorylase: deoA (ATN24_05495); uridine phosphorylase: ATN24_14365.
* Uridine => UMP. dGTP + Uridine <=> dGDP + UMP (R01880). Catalysed by uridine kinase: ATN24_15180, ATN24_12550.
* Uridine => UMP. dTTP + Uridine <=> dTDP + UMP (R02097). Catalysed by uridine kinase: ATN24_15180, ATN24_12550.
* Uridine => UMP. dCTP + Uridine <=> dCDP + UMP (R02327). Catalysed by uridine kinase: ATN24_15180, ATN24_12550.
* Uridine => UMP. dUTP + Uridine <=> dUDP + UMP (R02332). Catalysed by uridine kinase: ATN24_15180, ATN24_12550.
* dUMP => dUDP. ATP + dUMP <=> ADP + dUDP (R02098, EC 2.7.4.9). Catalysed by dTMP kinase: ATN24_02215.
* dUMP => Deoxyuridine. dUMP + H2O <=> Deoxyuridine + Orthophosphate (R02102, EC 3.1.3.5). Catalysed by 2',3'-cyclic-nucleotide 2'-phosphodiesterase / 3'-nucleotidase / 5'-nucleotidase: ATN24_09120.
* Deoxyuridine => dUMP. ATP + Deoxyuridine <=> ADP + dUMP (R02099, EC 2.7.1.21). Catalysed by thymidine kinase: ATN24_03730.
* Deoxyuridine <=> Uracil. Deoxyuridine + Orthophosphate <=> Uracil + 2-Deoxy-D-ribose 1-phosphate (R02484, EC 2.4.2.2, 2.4.2.3). Catalysed by pyrimidine-nucleoside phosphorylase: deoA; uridine phosphorylase: ATN24_14365.
* dTMP => Thymidine. dTMP + H2O <=> Thymidine + Orthophosphate (R01569, EC 3.1.3.5). Catalysed by 2',3'-cyclic-nucleotide 2'-phosphodiesterase / 3'-nucleotidase / 5'-nucleotidase: ATN24_09120.
* Thymidine => dTMP. ATP + Thymidine <=> ADP + dTMP (R01567, EC 2.7.1.21). Catalysed by thymidine kinase: ATN24_03730.
* Thymidine <=> Thymine + 2-Deoxy-D-ribose 1-phosphate. Thymidine + Orthophosphate <=> Thymine + 2-Deoxy-D-ribose 1-phosphate (R01570, EC 2.4.2.2). Catalysed by pyrimidine-nucleoside phosphorylase: deoA.
* dTTP => dTMP. dTTP + H2O <=> dTMP + Diphosphate (R11323, EC 3.6.1.-). Catalysed by nucleoside triphosphate pyrophosphatase: ATN24_04105.
* UTP => UMP. UTP + H2O <=> UMP + Diphosphate (R00662, EC 3.6.1.-). Catalysed by nucleoside triphosphate pyrophosphatase: ATN24_04105.
* UTP => dUTP. UTP + Formate <=> dUTP + CO2 + H2O (R11635, EC 1.1.98.6). Catalysed by ribonucleoside-triphosphate reductase (formate): ATN24_01895, ATN24_18385.
* CTP => CMP. CTP + H2O <=> CMP + Diphosphate (R00515, EC 3.6.1.-). Catalysed by nucleoside triphosphate pyrophosphatase: ATN24_04105.
* Cytosine => Uracil. Cytosine + H2O <=> Uracil + Ammonia (R00974, EC 3.5.4.1). Catalysed by cytosine/creatinine deaminase: ATN24_08960.
* Cytosine <=> Cytidine. Cytidine + Orthophosphate <=> Cytosine + alpha-D-Ribose 1-phosphate (R02296, EC 2.4.2.2). Catalysed by pyrimidine-nucleoside phosphorylase: deoA.
* Cytidine => CMP. ATP + Cytidine <=> ADP + CMP (R00513, EC 2.7.1.48). Catalysed by uridine kinase: ATN24_15180, ATN24_12550.
* CMP => Cytidine. CMP + H2O <=> Cytidine + Orthophosphate (R00511, EC 3.1.3.5). Catalysed by 2',3'-cyclic-nucleotide 2'-phosphodiesterase / 3'-nucleotidase / 5'-nucleotidase: ATN24_09120.
* Cytidine => CMP. UTP + Cytidine <=> UDP + CMP (R00516). Catalysed by uridine kinase: ATN24_15180, ATN24_12550.
* CMP <=> CDP. ATP + CMP <=> ADP + CDP (R00512, EC 2.7.4.25). Catalysed by CMP/dCMP kinase: ATN24_09810.
* dCMP => dUMP. dCMP + H2O <=> dUMP + Ammonia (R01663, EC 3.5.4.12). Catalysed by dCMP deaminase: ATN24_03765.
* dCMP => Deoxycytidine. dCMP + H2O <=> Deoxycytidine + Orthophosphate (R01664, EC 3.1.3.5). Catalysed by 2',3'-cyclic-nucleotide 2'-phosphodiesterase / 3'-nucleotidase / 5'-nucleotidase: ATN24_09120.
* dCMP <=> dCDP. ATP + dCMP <=> ADP + dCDP (R01665, EC 2.7.4.25). Catalysed by CMP/dCMP kinase: ATN24_09810.
* 2'-Deoxy-5-hydroxymethylcytidine-5'-diphosphate => 2'-Deoxy-5-hydroxymethylcytidine-5'-triphosphate. 2'-Deoxy-5-hydroxymethylcytidine-5'-diphosphate + ATP <=> 2'-Deoxy-5-hydroxymethylcytidine-5'-triphosphate + ADP (R00139, EC 2.7.4.6). Catalysed by nucleoside-diphosphate kinase: ATN24_06175.
* Deoxycytidine => Deoxyuridine. Deoxycytidine + H2O <=> Deoxyuridine + Ammonia (R02485, EC 3.5.4.5). Catalysed by cytidine deaminase: ATN24_14355, ATN24_05705.
* dCTP => dUTP. dCTP + H2O <=> dUTP + Ammonia (R02325, EC 3.5.4.13). Catalysed by dCTP deaminase: ATN24_15580.
* Cytidine => CMP. GTP + Cytidine <=> GDP + CMP (R00517, EC 2.7.1.48). Catalysed by uridine kinase: ATN24_15180, ATN24_12550.
* Cytidine => CMP. dATP + Cytidine <=> dADP + CMP (R01548). Catalysed by uridine kinase: ATN24_15180, ATN24_12550.
* Cytidine => Uridine. Cytidine + H2O <=> Uridine + Ammonia (R01878, EC 3.5.4.5). Catalysed by cytidine deaminase: ATN24_14355, ATN24_05705.
* Cytidine => CMP. dGTP + Cytidine <=> dGDP + CMP (R02091). Catalysed by uridine kinase: ATN24_15180, ATN24_12550.
* Cytidine => CMP. dCTP + Cytidine <=> dCDP + CMP (R02371). Catalysed by uridine kinase: ATN24_15180, ATN24_12550.
* Cytidine => CMP. dUTP + Cytidine <=> dUDP + CMP (R02372). Catalysed by uridine kinase: ATN24_15180, ATN24_12550.
* CTP => dCTP. CTP + Formate <=> dCTP + CO2 + H2O (R11636, EC 1.1.98.6). Catalysed by ribonucleoside-triphosphate reductase (formate): ATN24_01895, ATN24_18385.
* 5-Methylcytosine => Thymine. 5-Methylcytosine + H2O <=> Thymine + Ammonia (R01411, EC 3.5.4.1). Catalysed by cytosine/creatinine deaminase: ATN24_08960.
* 2',3'-Cyclic UMP => 3'-UMP. 2',3'-Cyclic UMP + H2O <=> 3'-UMP (R03538, EC 3.1.4.16). Catalysed by 2',3'-cyclic-nucleotide 2'-phosphodiesterase / 3'-nucleotidase / 5'-nucleotidase: ATN24_09120.
* 3'-UMP => Uridine. 3'-UMP + H2O <=> Uridine + Orthophosphate (R01877, EC 3.1.3.6). Catalysed by 2',3'-cyclic-nucleotide 2'-phosphodiesterase / 3'-nucleotidase / 5'-nucleotidase: ATN24_09120.
* 2',3'-Cyclic CMP => 3'-CMP. 2',3'-Cyclic CMP + H2O <=> 3'-CMP (R03929, EC 3.1.4.16). Catalysed by 2',3'-cyclic-nucleotide 2'-phosphodiesterase / 3'-nucleotidase / 5'-nucleotidase: ATN24_09120.
* 3'-CMP => Cytidine. 3'-CMP + H2O <=> Cytidine + Orthophosphate (R02370, EC 3.1.3.6). Catalysed by 2',3'-cyclic-nucleotide 2'-phosphodiesterase / 3'-nucleotidase / 5'-nucleotidase: ATN24_09120.

## Modules complete in this genome
* De novo pyrimidine biosynthesis, glutamine (+ PRPP) => UMP (M00051)
* Pyrimidine ribonucleotide biosynthesis, UMP => UDP/UTP,CDP/CTP (M00052)
* Deoxyribonucleotide biosynthesis, ADP/GDP/CDP/UDP => dATP/dGTP/dCTP/dUTP (M00053)
* Pyrimidine deoxyribonucleotide biosynthesis, UDP => dTTP (M00938)
